A KEGG organism pathway
Organism: Virgibacillus salidurans (Prokaryotes > Bacteria > Bacilli > Virgibacillus)
Derived from the reference map by orthology, which does not show that the pathway is active here.

## Reactions
* Acrylamide => Acrylic acid. Acrylic acid + Ammonia <=> Acrylamide + H2O (R05551, EC 3.5.1.4). Catalysed by amidase: KFZ58_06030.
* 3-Vinylcatechol => 2-Hydroxy-6-oxoocta-2,4,7-trienoate. 3-Vinylcatechol + Oxygen <=> 2-Hydroxy-6-oxoocta-2,4,7-trienoate (R05404, EC 1.13.11.2). Catalysed by catechol 2,3-dioxygenase: KFZ58_14460; catechol 2,3-dioxygenase: KFZ58_02055.
* 2-Phenylacetamide => Phenylacetic acid. 2-Phenylacetamide + H2O <=> Phenylacetic acid + Ammonia (R02540, EC 3.5.1.4). Catalysed by amidase: KFZ58_06030.

The pathway described above: Styrene degradation - Virgibacillus salidurans
KEGG pathway vik00643
Class: Metabolism > Xenobiotics biodegradation and metabolism
